A KEGG organism pathway
Organism: Sphaerochaeta associata (Prokaryotes > Bacteria > Spirochaetota > Sphaerochaeta)
The steps and any description are KEGG's general ones. This genome's genes are matched to them by orthology.

Reaction sequence 1:
Step 1: L-Serine <=> O-Acetyl-L-serine. L-Serine + Acetyl-CoA <=> O-Acetyl-L-serine + CoA (R00586, EC 2.3.1.30). Catalysed by serine O-acetyltransferase: MUG09_10630.
Step 2: O-Acetyl-L-serine + Hydrogen sulfide => L-Cysteine. O-Acetyl-L-serine + Hydrogen sulfide <=> L-Cysteine + Acetate (R00897, EC 2.5.1.47). Catalysed by cysteine synthase: MUG09_10065.

Reaction sequence 2 (genes listed for only part of it):
Step 1: L-Aspartate => 4-Phospho-L-aspartate. ATP + L-Aspartate <=> ADP + 4-Phospho-L-aspartate (R00480, EC 2.7.2.4). Catalysed by aspartate kinase: MUG09_04865; bifunctional aspartokinase / homoserine dehydrogenase 1: thrA (MUG09_09565).
Step 2: 4-Phospho-L-aspartate => L-Aspartate 4-semialdehyde. L-Aspartate 4-semialdehyde + Orthophosphate + NADP+ <=> 4-Phospho-L-aspartate + NADPH + H+ (R02291, EC 1.2.1.11). Catalysed by aspartate-semialdehyde dehydrogenase: MUG09_06225, asd (MUG09_14595).
Step 3: L-Aspartate 4-semialdehyde <=> L-Homoserine. L-Homoserine + NAD+ <=> L-Aspartate 4-semialdehyde + NADH + H+ (R01773, EC 1.1.1.3). Catalysed by bifunctional aspartokinase / homoserine dehydrogenase 1: thrA. Alternatively: L-Homoserine + NADP+ <=> L-Aspartate 4-semialdehyde + NADPH + H+ (R01775, EC 1.1.1.3). Catalysed by bifunctional aspartokinase / homoserine dehydrogenase 1: thrA.
Step 4: L-Homoserine <=> O-Succinyl-L-homoserine. Succinyl-CoA + L-Homoserine <=> CoA + O-Succinyl-L-homoserine (R01777, EC 2.3.1.46). Catalysed by homoserine O-succinyltransferase/O-acetyltransferase: metA (MUG09_09650).
Step 5: O-Succinyl-L-homoserine => L-Cystathionine. Reaction R03260. No gene is listed for this step.
Step 6: From the product of step 3: L-Homoserine => O-Phospho-L-homoserine. Reaction R01771. No gene is listed for this step.
Step 7: O-Phospho-L-homoserine => L-Cystathionine. Reaction R13363. No gene is listed for this step.
Step 8: L-Cystathionine => L-Homocysteine. L-Cystathionine + H2O <=> L-Homocysteine + Ammonia + Pyruvate (R01286, EC 4.4.1.13). Catalysed by cysteine-S-conjugate beta-lyase: MUG09_12195.
Step 9: L-Homocysteine => L-Methionine. 5-Methyltetrahydrofolate + L-Homocysteine <=> Tetrahydrofolate + L-Methionine (R00946, EC 2.1.1.13). Catalysed by 5-methyltetrahydrofolate--homocysteine methyltransferase: metH (MUG09_00175).

Further reactions:
L-Methionine => S-Adenosyl-L-methionine. Orthophosphate + Diphosphate + S-Adenosyl-L-methionine <=> ATP + L-Methionine + H2O (R00177, EC 2.5.1.6). Catalysed by S-adenosylmethionine synthetase: metK (MUG09_00055), metK (MUG09_11080).
5'-Methylthioadenosine => 5-Methylthio-D-ribose. 5'-Methylthioadenosine + H2O <=> Adenine + 5-Methylthio-D-ribose (R01401, EC 3.2.2.9). Catalysed by adenosylhomocysteine nucleosidase: MUG09_11480.
S-Methyl-5-thio-D-ribose 1-phosphate <=> S-Methyl-5-thio-D-ribulose 1-phosphate (R04420, EC 5.3.1.23). Catalysed by methylthioribose-1-phosphate isomerase: mtnA (MUG09_08505), MUG09_09660, mtnA (MUG09_10430).
S-Adenosyl-L-homocysteine => S-Ribosyl-L-homocysteine. S-Adenosyl-L-homocysteine + H2O <=> S-Ribosyl-L-homocysteine + Adenine (R00194, EC 3.2.2.9). Catalysed by adenosylhomocysteine nucleosidase: MUG09_11480.
Methanethiol => L-Methionine. O-Acetyl-L-homoserine + Methanethiol <=> L-Methionine + Acetate (R00651, EC 2.5.1.49). Catalysed by O-acetylhomoserine (thiol)-lyase: MUG09_09645.
5'-Methylthioadenosine => 5'-S-Methyl-5'-thioinosine. 5'-Methylthioadenosine + H2O <=> 5'-S-Methyl-5'-thioinosine + Ammonia (R09660, EC 3.5.4.31). Catalysed by 5-methylthioadenosine/S-adenosylhomocysteine deaminase: MUG09_03150, MUG09_10425.
5'-S-Methyl-5'-thioinosine => S-Methyl-5-thio-D-ribose 1-phosphate. 5'-S-Methyl-5'-thioinosine + Orthophosphate <=> Hypoxanthine + S-Methyl-5-thio-D-ribose 1-phosphate (R09668, EC 2.4.2.44). Catalysed by 5'-methylthioinosine phosphorylase: MUG09_08500, MUG09_09655.
L-Aspartate 4-semialdehyde => L-Homocysteine. Hydrogen sulfide + L-Aspartate 4-semialdehyde + 2 Reduced ferredoxin + 2 H+ <=> L-Homocysteine + H2O + 2 Oxidized ferredoxin (R12505, EC 2.8.1.16). Catalysed by L-aspartate semialdehyde sulfurtransferase: MUG09_00165; L-aspartate semialdehyde sulfurtransferase ferredoxin: MUG09_00170.
S-Inosyl-L-homocysteine => S-Adenosyl-L-homocysteine. S-Adenosyl-L-homocysteine + H2O <=> S-Inosyl-L-homocysteine + Ammonia (R00193, EC 3.5.4.28). Catalysed by 5-methylthioadenosine/S-adenosylhomocysteine deaminase: MUG09_03150, MUG09_10425.
L-Homoserine => O-Acetyl-L-homoserine. Acetyl-CoA + L-Homoserine <=> CoA + O-Acetyl-L-homoserine (R01776, EC 2.3.1.31). Catalysed by homoserine O-succinyltransferase/O-acetyltransferase: metA.
O-Acetyl-L-homoserine => L-Homocysteine. O-Acetyl-L-homoserine + Hydrogen sulfide <=> L-Homocysteine + Acetate (R01287, EC 2.5.1.49). Catalysed by O-acetylhomoserine (thiol)-lyase: MUG09_09645.
O-Acetyl-L-homoserine => L-Homocysteine. O-Acetyl-L-homoserine + Thiosulfate + Thioredoxin + H+ <=> L-Homocysteine + Sulfite + Thioredoxin disulfide + Acetate (R02026). Catalysed by O-acetylhomoserine (thiol)-lyase: MUG09_09645.
2-Oxobutanoate <=> (S)-2-Aminobutanoate. (S)-2-Aminobutanoate + 2-Oxoglutarate <=> 2-Oxobutanoate + L-Glutamate (R10991, EC 2.6.1.42). Catalysed by branched-chain amino acid aminotransferase: MUG09_04815, MUG09_05760.
L-Cysteine <=> Pyruvate. L-Cysteine + H2O <=> Hydrogen sulfide + Pyruvate + Ammonia (R00782, EC 4.4.1.13). Catalysed by cysteine-S-conjugate beta-lyase: MUG09_12195.
3-Sulfino-L-alanine => 3-Sulfinylpyruvate. 3-Sulfino-L-alanine + 2-Oxoglutarate <=> 3-Sulfinylpyruvate + L-Glutamate (R02619, EC 2.6.1.1). Catalysed by aspartate aminotransferase: MUG09_10840.
L-Cysteine <=> Mercaptopyruvate. L-Cysteine + 2-Oxoglutarate <=> Mercaptopyruvate + Glutamate (R00896, EC 2.6.1.1). Catalysed by aspartate aminotransferase: MUG09_10840.
L-Cysteate <=> 3-Sulfopyruvate. L-Cysteate + 2-Oxoglutarate <=> 3-Sulfopyruvate + L-Glutamate (R02433, EC 2.6.1.1). Catalysed by aspartate aminotransferase: MUG09_10840.
L-Cystine => Thiocysteine. L-Cystine + H2O <=> Pyruvate + Ammonia + Thiocysteine (R02408, EC 4.4.1.13). Catalysed by cysteine-S-conjugate beta-lyase: MUG09_12195.
L-Serine => Dehydroalanine. L-Serine <=> Dehydroalanine + H2O (R00590, EC 4.3.1.17). Catalysed by L-serine dehydratase: MUG09_00205.
O-Phospho-L-serine <=> 3-Phosphonooxypyruvate. O-Phospho-L-serine + 2-Oxoglutarate <=> 3-Phosphonooxypyruvate + L-Glutamate (R04173, EC 2.6.1.52). Catalysed by phosphoserine aminotransferase: serC (MUG09_09215).
3-Phosphonooxypyruvate <=> 3-Phospho-D-glycerate. 3-Phospho-D-glycerate + NAD+ <=> 3-Phosphonooxypyruvate + NADH + H+ (R01513, EC 1.1.1.95). Catalysed by D-3-phosphoglycerate dehydrogenase / 2-oxoglutarate reductase: MUG09_04240, MUG09_09220.
O-Phospho-L-serine => L-Cysteine. O-Phospho-L-serine + Hydrogen sulfide <=> L-Cysteine + Orthophosphate (R07274, EC 2.5.1.47). Catalysed by cysteine synthase: MUG09_10065.
L-Methionine S-oxide => L-Methionine. L-Methionine + Thioredoxin disulfide + H2O <=> L-Methionine S-oxide + Thioredoxin (R02025, EC 1.8.4.14). Catalysed by L-methionine (R)-S-oxide reductase: MUG09_15440.

Other genes on the map:
cysK (MUG09_09715): cysteine synthase

This pathway is Cysteine and methionine metabolism - Sphaerochaeta associata.
KEGG pathway sass00270
Class: Metabolism > Amino acid metabolism

Modules complete in this genome:
Cysteine biosynthesis, serine => cysteine (M00021)
